Organism: Lotus japonicus
Source: MapMan bin assignment (MapMan store resource 543)

Genes assigned to this bin (5):
lotjagi5g1v0322500, lotjagi1g1v0457300, lotjagi2g1v0460100, lotjagi3g1v0050900, lotjagi6g1v0245600

MapMan bin: Vesicle trafficking > anterograde trafficking > vacuolar protein sorting > lytic vacuole sorting receptor (VSR)
Identifier: 22.1.4.1
Parent bin: Vesicle trafficking > anterograde trafficking > vacuolar protein sorting
